Phytohormone action > strigolactone > biosynthesis > oxidoreductase (LBO)
Coffea canephora, MapMan bin assignment (PLAZA 5.0)

Identifier: 11.9.1.5
Parent bin: Phytohormone action > strigolactone > biosynthesis

Genes assigned to this bin (1):
- Cc03_g02040
